trans, trans-farnesyl diphosphate biosynthesis

Organism: Cicer arietinum ICC4958
Source: Carietinum_icc4958Cyc enzyme list, placed on PMN pathways by enzyme name (computationally predicted pathway/genome database)

Reaction steps:
1. prenyl diphosphate <=> 3-methylbut-3-en-1-yl diphosphate (EC 5.3.3.2; IPPISOM-RXN)
   enzyme: isopentenyl-diphosphate Delta-isomerase, encoded by Ca_27770, Ca_11967
2. prenyl diphosphate + 3-methylbut-3-en-1-yl diphosphate => geranyl diphosphate + diphosphate (EC 2.5.1.1; GPPSYN-RXN)
   enzyme: geranyl diphosphate synthase, encoded by Ca_02099, Ca_20869, Ca_11735, Ca_22768
3. geranyl diphosphate + 3-methylbut-3-en-1-yl diphosphate => (2E,6E)-farnesyl diphosphate + diphosphate (EC 2.5.1.10; FPPSYN-RXN)
   enzyme: farnesyl diphosphate synthase, encoded by Ca_02099
   follows step 1

Genes (6): Ca_27770, Ca_11967, Ca_02099, Ca_20869, Ca_11735, Ca_22768

Identifier: PWY-5123
Synonyms: FPP biosynthesis
Pathway class: All-Trans-Farnesyl-PP-Biosynthesis
Part of: superpathway of geranylgeranyldiphosphate biosynthesis I (via mevalonate); superpathway of geranylgeranyl diphosphate biosynthesis II (via MEP)
Linked pathways: prenyl diphosphate -> methylerythritol phosphate pathway I
Evidence in the reference record: experimental

Summary (from the reference record of this pathway):
General Information: Farnesyl pyrophosphate (FPP) is a crucial compound involved in the biosynthesis of a variety of terpenoids including sesquiterpenoids and sterols. Moreover, FPP is also used in posttranslational modifications of proteins (farnesylation) which is believed to act as a membrane attachment device. The biosynthesis of FPP is largely thought to occur in the cytosol where sesquiterpenoids and sterols are produced. This cytosolic FPP is synthesized from the condensation of DMAPP (dimethylallyl pyrophosphate) and two molecules of IPP (isopentenyl pyrophosphate) originating from the mevalonate pathway I [PMID 16179482, 11289612]. However, FPP is also found in other plant organelles (plastids and mitochondria [PMID 14630967, 16179482]) where IPP and DMAPP may also originate from the methylerythritol phosphate pathway I instead of the mevalonate pathway. The synthesis of FPP is the result of two head-to-tail condensation reactions: first GPP (geranyl pyrophosphate) is formed from the condensation of DMAPP and IPP; another IPP molecule is then added to form FPP.
